# Carbon fixation pathways in prokaryotes - Bacillus paralicheniformis
KEGG pathway blh00720
Organism: Bacillus paralicheniformis (Prokaryotes > Bacteria > Bacilli > Bacillus)
Genes are placed on KEGG's reference pathway by orthology. The organism may not use every step.
Class: Metabolism > Energy metabolism

[Phosphate acetyltransferase-acetate kinase pathway, acetyl-CoA => acetate (module M00579, complete in this genome)]
Step 1: Acetyl-CoA <=> Acetyl phosphate. Acetyl-CoA + Orthophosphate <=> CoA + Acetyl phosphate (R00230, EC 2.3.1.8). Catalysed by phosphate acetyltransferase: pta (BaLi_c40110).
Step 2: Acetyl phosphate <=> Acetate. ATP + Acetate <=> ADP + Acetyl phosphate (R00315, EC 2.7.2.1). Catalysed by acetate kinase: ackA (BaLi_c31670).

[Reductive citrate cycle (Arnon-Buchanan cycle) (module M00173, partly present)]
Step 1: Acetyl-CoA => Pyruvate. Reaction R01196 or R10866. No gene is listed for this step.
Step 2: Pyruvate => Phosphoenolpyruvate. Reaction R00199 or R00206. No gene is listed for this step.
Step 3: Phosphoenolpyruvate => Oxaloacetate. Reaction R00345. No gene is listed for this step.
  Alternative to steps 2-3: Pyruvate => Oxaloacetate. ATP + Pyruvate + HCO3- <=> ADP + Orthophosphate + Oxaloacetate (R00344, EC 6.4.1.1). Catalysed by pyruvate carboxylase: pycA (BaLi_c17380).
Step 4: Oxaloacetate => (S)-Malate. (S)-Malate + NAD+ <=> Oxaloacetate + NADH + H+ (R00342, EC 1.1.1.37). Catalysed by malate dehydrogenase: mdh (BaLi_c31410).
Step 5: (S)-Malate <=> Fumarate. (S)-Malate <=> Fumarate + H2O (R01082, EC 4.2.1.2). Catalysed by fumarate hydratase, class II: fumC (BaLi_c35490).
Step 6: Fumarate <=> Succinate. Quinone + Succinate <=> Hydroquinone + Fumarate (R02164, EC 1.3.5.1). Catalysed by succinate dehydrogenase flavoprotein subunit: sdhA (BaLi_c30750); succinate dehydrogenase iron-sulfur subunit: sdhB (BaLi_c30740); succinate dehydrogenase cytochrome b subunit: sdhC (BaLi_c30760).
Step 7: Succinate => Succinyl-CoA. ATP + Succinate + CoA <=> ADP + Orthophosphate + Succinyl-CoA (R00405, EC 6.2.1.5). Catalysed by succinyl-CoA synthetase alpha subunit: sucD (BaLi_c18630); succinyl-CoA synthetase beta subunit: sucC (BaLi_c18620).
Step 8: Succinyl-CoA => 2-Oxoglutarate. Reaction R01197. No gene is listed for this step.
Step 9: 2-Oxoglutarate => Isocitrate. Isocitrate + NADP+ <=> 2-Oxoglutarate + CO2 + NADPH + H+ (R00267, EC 1.1.1.42). Catalysed by isocitrate dehydrogenase: icd (BaLi_c31420).
Step 10: Isocitrate => cis-Aconitate. Isocitrate <=> cis-Aconitate + H2O (R01900, EC 4.2.1.3). Catalysed by aconitate hydratase A / 2-methylisocitrate dehydratase: citB (BaLi_c21130).
Step 11: cis-Aconitate => Citrate. Citrate <=> cis-Aconitate + H2O (R01325, EC 4.2.1.3). Catalysed by aconitate hydratase A / 2-methylisocitrate dehydratase: citB.
Step 12: Citrate => (3S)-Citryl-CoA. Reaction R01322. No gene is listed for this step.
Step 13: (3S)-Citryl-CoA => Oxaloacetate + Acetyl-CoA. Reaction R00354. No gene is listed for this step.

[Further reactions]
  Acetyl-CoA => Malonyl-CoA. ATP + Acetyl-CoA + HCO3- <=> ADP + Orthophosphate + Malonyl-CoA (R00742, EC 6.4.1.2). Catalysed by acetyl-CoA carboxylase, biotin carboxylase subunit: yngHA (BaLi_c22140), accC (BaLi_c26910); acetyl-CoA carboxylase carboxyl transferase subunit alpha: accA (BaLi_c31500); acetyl-CoA carboxylase carboxyl transferase subunit beta: accD (BaLi_c31510); acetyl-CoA carboxylase biotin carboxyl carrier protein: yngHB (BaLi_c22130), accB (BaLi_c26920).
  Acetoacetyl-CoA => Acetyl-CoA. 2 Acetyl-CoA <=> CoA + Acetoacetyl-CoA (R00238, EC 2.3.1.9). Catalysed by acetyl-CoA C-acetyltransferase: mmgA (BaLi_c39840).
  Formate + Tetrahydrofolate => 10-Formyltetrahydrofolate. Tetrahydrofolate + Formate + ATP <=> ADP + Orthophosphate + 10-Formyltetrahydrofolate (R00943, EC 6.3.4.3). Catalysed by formate--tetrahydrofolate ligase: fhs (BaLi_c24160).
  10-Formyltetrahydrofolate => 5,10-Methenyltetrahydrofolate. 5,10-Methenyltetrahydrofolate + H2O <=> 10-Formyltetrahydrofolate + H+ (R01655, EC 3.5.4.9). Catalysed by methylenetetrahydrofolate dehydrogenase (NADP+) / methenyltetrahydrofolate cyclohydrolase: folD (BaLi_c26880).
  5,10-Methenyltetrahydrofolate => 5,10-Methylenetetrahydrofolate. 5,10-Methylenetetrahydrofolate + NADP+ <=> 5,10-Methenyltetrahydrofolate + NADPH (R01220, EC 1.5.1.5). Catalysed by methylenetetrahydrofolate dehydrogenase (NADP+) / methenyltetrahydrofolate cyclohydrolase: folD.
  Acetate => Acetyl-CoA. ATP + Acetate + CoA <=> AMP + Diphosphate + Acetyl-CoA (R00235, EC 6.2.1.1). Catalysed by acetyl-CoA synthetase: acsA1 (BaLi_c22090), ytcI (BaLi_c31760), acsA2 (BaLi_c31890).

[Modules complete in this genome]
  Phosphate acetyltransferase-acetate kinase pathway, acetyl-CoA => acetate (M00579)
